Glycerol degradation via glycerol kinase pathway in Roseimaritima ulvae

Class: Polyol metabolism. Proteins placed by automatic annotation (unreviewed entries).

Sub-pathway: sn-glycerol 3-phosphate from glycerol
Step 1 of 1: glycerol kinase (EC 2.7.1.30). Genes: glpK (UC8_02090, A0A5B9QHE8)
  glycerol + ATP = sn-glycerol 3-phosphate + ADP + H(+) [RHEA:21644]
